Alpha-ribazole biosynthesis in Thioclava pacifica DSM 10166

Class: Nucleoside biosynthesis. Proteins placed by automatic annotation (unreviewed entries).

Sub-pathway: alpha-ribazole from 5,6-dimethylbenzimidazole
Step 1 of 2: nicotinate-nucleotide--dimethylbenzimidazole phosphoribosyltransferase (EC 2.4.2.21). Genes: cobT (TP2_17170, A0A074JB31)
  5,6-dimethylbenzimidazole + nicotinate beta-D-ribonucleotide = alpha-ribazole 5'-phosphate + nicotinate + H(+) [RHEA:11196]
